EMBL GEMs Helicobacter ailurogastricus: genome-scale metabolic model of Helicobacter ailurogastricus
Built automatically with CarveMe from the RefSeq genome (Machado et al. 2018, PMID 30192979).

The model has 885 reactions, 747 metabolites and 366 genes. Metabolites by compartment: cytosol 527, periplasm 121, extracellular space 99.
The model file names no subsystems; reactions are grouped by the subsystem or pathway that their identifiers have in BiGG, VMH, KEGG or MetaCyc, so a group may be only a fragment of its pathway.

Subsystems (reactions, genes):
- Exchange and demand reactions: 100, 0
- Cofactor and Prosthetic Group Biosynthesis: 78, 60
- Transport, Inner Membrane: 74, 15
- Glycerophospholipid metabolism: 59, 5
- Transport, Outer Membrane Porin: 50, 2
- Transport: 36, 22
- Membrane Lipid Metabolism: 36, 9
- Cell Envelope Biosynthesis: 34, 16
- Nucleotide Salvage Pathway: 33, 15
- Transport, extracellular: 29, 18
- Lipopolysaccharide Biosynthesis / Recycling: 28, 11
- Tyrosine, Tryptophan, and Phenylalanine Metabolism: 20, 18
- Alternate Carbon Metabolism: 19, 9
- Methionine Metabolism: 19, 5
- Arginine and proline metabolism: 17, 11
- Inorganic Ion Transport and Metabolism: 17, 3
- Purine and Pyrimidine Biosynthesis: 14, 14
- Threonine and Lysine Metabolism: 12, 12
- Glycolysis / Gluconeogenesis: 11, 12
- Pentose phosphate pathway: 11, 8
- Transport, Outer Membrane: 10, 1
- Valine, leucine, and isoleucine metabolism: 9, 3
- Reactions with no subsystem: 9, 6
- Vitamins and Cofactor Biosynthesis: 8, 5
- Oxidative Phosphorylation: 8, 11
- Alanine and Aspartate Metabolism: 7, 6
- Folate Metabolism: 7, 3
- Citric Acid Cycle: 6, 4
- Amino Acid Metabolism: 6, 5
- Glycine and Serine Metabolism: 6, 6
- Pyruvate metabolism: 5, 3
- Cysteine Metabolism: 5, 7
- Respiratory chain: 5, 10
- Glutamate metabolism: 5, 5
- Nitrogen metabolism: 4, 2
- Aromatic Compounds Degradation, B Ketoadipate pathway: 4, 0
- Riboflavin metabolism: 3, 3
- Murein Recycling: 3, 7
- Sulfur metabolism: 3, 1
- Carbohydrates and related molecules: 3, 3
- Folate biosynthesis: 3, 1
- Fatty acid synthesis: 3, 0
- TCA cycle: 3, 5
- Methylglyoxal Metabolism: 3, 1
- Murein Biosynthesis: 3, 3
- Anaplerotic Reactions: 3, 3
- Lipids: 2, 0
- Thiamine metabolism: 2, 1
- Glycerolipid metabolism: 2, 2
- Other Amino Acid Metabolism: 2, 2
- Glycerolipid Synthesis: 2, 1
- Membrane bioenergetics: 2, 1
- Fatty Acid Metabolism: 2, 0
- Wood Ljungadhl Pathway: 2, 1
- Glyoxylate and dicarboxylate metabolism: 2, 2
- Amino acids and related molecules: 2, 1
- Biomass and maintenance functions: 2, 2
- Gluconeogenesis: 2, 0
- Respiration: 2, 1
- Urea cycle and metabolism of amino groups: 1, 1
- Transport of unknown mechanism: 1, 0
- Phenylalanine, tyrosine and tryptophan biosynthesis: 1, 2
- Urea cycle/amino group metabolism: 1, 1
- ROS Detoxification: 1, 1
- Nucleotide Metabolism: 1, 1
- Pyrimidine metabolism: 1, 1
- UTP/CTP de novo Synthesis: 1, 1
- Fructose and mannose metabolism: 1, 1
- Energy Metabolism: 1, 0
- Galactose metabolism: 1, 0
- Membrane Metabolism: 1, 0
- Calvin cycle/Pentose phosphate pathway: 1, 0
- Butanoate metabolism: 1, 1
- Polyprenyl Metabolism: 1, 1
- 1 2 Propanediol Catabolism: 1, 0
- Channel-type facilitator: 1, 1
- Nitrite metabolism: 1, 1
- Central Metabolism: 1, 2
- Glutathione metabolism: 1, 1
- Glycolysis: 1, 4
- NAD Metabolism: 1, 0
- Histidine metabolism: 1, 1
- Oxidoreduction of electron transfer metabolites: 1, 1
- FUM transport: 1, 2
- Nucleotide interconversion: 1, 1
- Tryptophan metabolism: 1, 1
- UREA CYCLE: 1, 6

Biomass reaction Biomass reaction: 0.000215957 10-Formyltetrahydrofolate + 0.497466 L-Alanine + 0.000215957 S-Adenosyl-L-methionine + 0.286451 L-Arginine + 0.233442 L-Asparagine + 0.233442 L-Aspartate + 52.4155 ATP + 0.00504062 Calcium + 0.00504062 Chloride + 0.000557809 Coenzyme A + 9.68419e-05 Co2+ + 0.129292 CTP + 0.000686609 Cu2+ + 0.0886878 L-Cysteine + 0.0253397 DATP + 0.0261638 DCTP + 0.0261638 DGTP + 0.0253397 DTTP + 0.000215957 Flavin adenine dinucleotide oxidized + 0.00650293 Fe2+ + 0.00756142 Fe3+ + 0.254849 L-Glutamine + 0.254849 L-Glutamate + 0.59329 Glycine + 0.208303 GTP + 47.0666 H2O + 0.0917461 L-Histidine + 0.281354 L-Isoleucine + 0.189029 Potassium + 0.436303 L-Leucine + 0.332324 L-Lysine + 0.148832 L-Methionine + 0.00840103 Magnesium + 0.000215957 5,10-Methylenetetrahydrofolate + 0.000669178 Mn2+ + 9.68419e-05 Menaquinol 8 + 0.00177318 Nicotinamide adenine dinucleotide + 0.000432883 Nicotinamide adenine dinucleotide phosphate + 0.179414 L-Phenylalanine + 0.214074 L-Proline + 0.000215957 Pyridoxal 5'-phosphate + 0.000215957 Riboflavin + 0.208977 L-Serine + 0.004201 Sulfate + 0.000215957 5,6,7,8-Tetrahydrofolate + 0.000215957 Thiamine diphosphate + 0.245675 L-Threonine + 0.0550478 L-Tryptophan + 0.133541 L-Tyrosine + 0.0968419 Undecaprenyl-diphospho-N-acetylmuramoyl-(N-acetylglucosamine)-L-ala-D-glu-meso-2,6-diaminopimeloyl-D-ala-D-ala + 0.139553 UTP + 0.409798 L-Valine + 0.000330231 Zinc => 52.2462 ADP + 52.2462 H+ + 52.242 Phosphate + 0.749462 Diphosphate